3,4-dihydroxybenzoate biosynthesis in Virgisporangium aliadipatigenens

Class: Aromatic compound metabolism. Proteins placed by automatic annotation (unreviewed entries).

Sub-pathway: 3,4-dihydroxybenzoate from 3-dehydroquinate
Step 2 of 2: 3-dehydroshikimate dehydratase (EC 4.2.1.118). Genes: Val02_55650 (A0A8J3YN98)
  3-dehydroshikimate = 3,4-dihydroxybenzoate + H2O [RHEA:24848]
